Organism: Gallus gallus

Inferred computationally, by protein orthology, from the curated human pathway; names of forms and residue numbers follow that pathway's proteins.

Steps in order:

(1) RHOBTB3 binds ATP
ATP [cytosol] + RHOBTB3 [trans-Golgi network membrane] → RHOBTB3:ATP [trans-Golgi network membrane]
Where:
  RHOBTB3:ATP = complex of ATP, RHOBTB3
PMID: 19490898
Followed by: step 3, step 2

(2) RHOBTB3 hydrolyzes ATP
H2O [cytosol] + RHOBTB3:ATP [trans-Golgi network membrane] → Pi [cytosol] + RHOBTB3:ADP [trans-Golgi network membrane]
Catalyst: RHOBTB3:ATP [trans-Golgi network membrane], ATP hydrolysis activity (active unit: RHOBTB3) (EC 3.6.1.3)
Where:
  RHOBTB3:ADP = complex of ADP, RHOBTB3
PMID: 19490898

(3) RHOBTB3 binds interacting proteins at trans-Golgi network
RHOBTB3 interacting proteins [cytosol] + RHOBTB3:ATP [trans-Golgi network membrane] → RHOBTB3:ATP:RHOBTB3 interacting proteins [trans-Golgi network membrane]
Where:
  RHOBTB3 interacting proteins = any of CUL3, RAB9A (RCJMB04_1p1), RAB9B, CCNE1, LRRC41, HGS, PLIN4, HTR7
  RHOBTB3:ATP:RHOBTB3 interacting proteins = complex of RHOBTB3 interacting proteins, RHOBTB3:ATP
PMID: 19490898, 22245496, 24145166, 22709582, 19019082, 26215701

Participating genes (9): CCNE1, CUL3, HGS, HTR7, LRRC41, PLIN4, RAB9B, RCJMB04_1p1, RHOBTB3

These steps make up the pathway: RHOBTB3 ATPase cycle
Reactome R-GGA-9706019

Parent pathway: Signaling by Rho GTPases, Miro GTPases and RHOBTB3

PMID: 17035353, 19490898, 18298893, 27314390